A KEGG organism pathway
Organism: Hoskinsella hominis (Prokaryotes > Bacteria > other Bacillota > Hoskinsella)
Derived from the reference map by orthology, which does not show that the pathway is active here.

[Reaction sequence 1]
1. Acetyl-CoA <=> Acetyl phosphate. Acetyl-CoA + Orthophosphate <=> CoA + Acetyl phosphate (R00230, EC 2.3.1.8). Catalysed by phosphate acetyltransferase: pta (H9Q80_01670), pta (H9Q80_14465).
2. Acetyl phosphate <=> Acetate. ATP + Acetate <=> ADP + Acetyl phosphate (R00315, EC 2.7.2.1). Catalysed by acetate kinase: H9Q80_16515.

[Further reactions]
  Acetyl-CoA => Malonyl-CoA. ATP + Acetyl-CoA + HCO3- <=> ADP + Orthophosphate + Malonyl-CoA (R00742, EC 6.4.1.2). Catalysed by acetyl-CoA carboxylase, biotin carboxylase subunit: accC (H9Q80_13105); acetyl-CoA carboxylase carboxyl transferase subunit alpha: H9Q80_13115; acetyl-CoA carboxylase carboxyl transferase subunit beta: H9Q80_13110; acetyl-CoA carboxylase biotin carboxyl carrier protein: H9Q80_13100.
  Fumarate <=> (S)-Malate. (S)-Malate <=> Fumarate + H2O (R01082, EC 4.2.1.2). Catalysed by fumarate hydratase, class II: fumC (H9Q80_13285).
  Acetoacetyl-CoA => Acetyl-CoA. 2 Acetyl-CoA <=> CoA + Acetoacetyl-CoA (R00238, EC 2.3.1.9). Catalysed by acetyl-CoA C-acetyltransferase: H9Q80_17965.
  Isocitrate => cis-Aconitate. Isocitrate <=> cis-Aconitate + H2O (R01900, EC 4.2.1.3). Catalysed by aconitate hydratase A / 2-methylisocitrate dehydratase: H9Q80_13770.
  cis-Aconitate => Citrate. Citrate <=> cis-Aconitate + H2O (R01325, EC 4.2.1.3). Catalysed by aconitate hydratase A / 2-methylisocitrate dehydratase: H9Q80_13770.
  Formate + Tetrahydrofolate => 10-Formyltetrahydrofolate. Tetrahydrofolate + Formate + ATP <=> ADP + Orthophosphate + 10-Formyltetrahydrofolate (R00943, EC 6.3.4.3). Catalysed by formate--tetrahydrofolate ligase: H9Q80_07715.
  10-Formyltetrahydrofolate => 5,10-Methenyltetrahydrofolate. 5,10-Methenyltetrahydrofolate + H2O <=> 10-Formyltetrahydrofolate + H+ (R01655, EC 3.5.4.9). Catalysed by methylenetetrahydrofolate dehydrogenase (NADP+) / methenyltetrahydrofolate cyclohydrolase: folD (H9Q80_02915).
  5,10-Methenyltetrahydrofolate => 5,10-Methylenetetrahydrofolate. 5,10-Methylenetetrahydrofolate + NADP+ <=> 5,10-Methenyltetrahydrofolate + NADPH (R01220, EC 1.5.1.5). Catalysed by methylenetetrahydrofolate dehydrogenase (NADP+) / methenyltetrahydrofolate cyclohydrolase: folD.

The pathway described above: Carbon fixation pathways in prokaryotes - Hoskinsella hominis
KEGG pathway ehn00720
Class: Metabolism > Energy metabolism

[Modules complete in this genome]
  Phosphate acetyltransferase-acetate kinase pathway, acetyl-CoA => acetate (M00579)
